Biotin biosynthesis in Sterolibacterium denitrificans

Class: Cofactor biosynthesis. Proteins placed by automatic annotation (unreviewed entries).

Sub-pathway: 7,8-diaminononanoate from 8-amino-7-oxononanoate (SAM route)
Step 1 of 1: adenosylmethionine--8-amino-7-oxononanoate transaminase (EC 2.6.1.62). Genes: bioA (SDENCHOL_20387, A0A7Z7MVG9)
  (8S)-8-amino-7-oxononanoate + S-adenosyl-L-methionine = S-adenosyl-4-methylsulfanyl-2-oxobutanoate + (7R,8S)-7,8-diammoniononanoate [RHEA:16861]

Sub-pathway: biotin from 7,8-diaminononanoate
Step 1 of 2: dethiobiotin synthase (EC 6.3.3.3). Genes: bioD (SDENCHOL_20385, A0A7Z7MVF3)
  (7R,8S)-7,8-diammoniononanoate + CO2 + ATP = (4R,5S)-dethiobiotin + ADP + phosphate + 3 H(+) [RHEA:15805]
Step 2 of 2: biotin synthase (EC 2.8.1.6). Genes: bioB (SDENCHOL_11172, A0A7Z7HQQ8)
  (4R,5S)-dethiobiotin + (sulfur carrier)-SH + 2 reduced [2Fe-2S]-[ferredoxin] + 2 S-adenosyl-L-methionine = (sulfur carrier)-H + biotin + 2 5'-deoxyadenosine + 2 L-methionine + 2 oxidized [2Fe-2S]-[ferredoxin] [RHEA:22060]

Not placed at a step:
Member: 8-amino-7-oxononanoate synthase (EC 2.3.1.47). Genes: bioF (SDENCHOL_20386, A0A7Z7MVG7)
  6-carboxyhexanoyl-[ACP] + L-alanine + H(+) = (8S)-8-amino-7-oxononanoate + holo-[ACP] + CO2 [RHEA:42288]
